Organism: Martinezella paranaensis. Proteins placed by automatic annotation (unreviewed entries).

Sub-pathway: pyridoxine 5'-phosphate from D-erythrose 4-phosphate
Step 4 of 5: 4-hydroxythreonine-4-phosphate dehydrogenase (EC 1.1.1.262). Genes: pdxA (GGD50_000618, A0A7W9CZB3)
  4-(phosphooxy)-L-threonine + NAD(+) = 3-amino-2-oxopropyl phosphate + CO2 + NADH [RHEA:32275]
Step 5 of 5: pyridoxine 5'-phosphate synthase (EC 2.6.99.2). Genes: pdxJ (GGD50_002091, A0A7W8XQ09)
  3-amino-2-oxopropyl phosphate + 1-deoxy-D-xylulose 5-phosphate = pyridoxine 5'-phosphate + phosphate + 2 H2O + H(+) [RHEA:15265]

Pathway: pyridoxine 5'-phosphate biosynthesis (cofactor biosynthesis) in Martinezella paranaensis.
